A KEGG organism pathway
Organism: Yamadazyma tenuis (Eukaryotes > Fungi > Ascomycetes > Pichiomycetes)
Genes are placed on KEGG's reference pathway by orthology. The organism may not use every step.

Interactions and regulation (reference wiring, genes placed by orthology):
  Key: -> activation, -| inhibition, => induced expression, =| repressed expression, --- binding, -+- dissociation, ..> indirect effect, -/- lost interaction, ... state change.
  MFALPHA -> STE2
  YCK2 -| STE2 (phosphorylation)
  RSP5 -| STE2 (ubiquitination)
  CDC42 -> CLA4
  STE11 -> HST7 (phosphorylation)
  HST7 -> tmk1_1/CEK1 (phosphorylation)
  tmk1_1/CEK1 -> FAR1 (phosphorylation)
  FAR1 -| CDC28
  PTP3/PTP2 -| tmk1_1/CEK1 (dephosphorylation)
  STE4 -> FAR1; CLA4
  PKH3/PKH1 -> PKC1 (phosphorylation)
  PKC1 -> BCK1 (phosphorylation)
  BCK1 -> MKK2 (phosphorylation)
  MKK2 -> MKC1 (phosphorylation)
  MKC1 -> PSN45_002911; the complex of SWI4 + SWI6
  PSN45_002911 => GSC1/GSL2/GSL1
  PTP3/PTP2 -| MKC1 (dephosphorylation)
  TUS1 -> RHO1
  RHO1 -> PKC1
  BEM2 -| RHO1
  SWI6 => GSC1/GSL2/GSL1
  SSU81 -> CDC42
  SSU81 --- STE11
  CDC42 -> CLA4
  CLA4 -> STE11 (phosphorylation)
  TRY4 --- MCM1_2/MCM1_1
  TRY4 => CAT1_2/CAT1_1
  TUP1 -| GRP1 group (GRP1, PSN45_002875, PSN45_003608, PSN45_003381, GRP2, PSN45_002197, PSN45_001292, PSN45_002873) (expression)
  CDC42 -> BMH1

Genes:
  GPD2 (18246729): glycerol-3-phosphate dehydrogenase [K00006; EC 1.1.1.8]
  GPD1 (18247946): glycerol-3-phosphate dehydrogenase [K00006; EC 1.1.1.8]
  GSC1 (18246273): 1,3-beta-D-glucan synthase [K00706; EC 2.4.1.34]
  GSL2 (18249132): Callose synthase 5 [K00706; EC 2.4.1.34]
  GSL1 (18249192): 1,3-beta-glucan synthase component Fks3 [K00706; EC 2.4.1.34]
  STT4 (18245809): phosphatidylinositol-4-kinase [K00888; EC 2.7.1.67]
  YCK2 (18249459): Palmitoylated plasma membrane-bound casein kinase [K02218; EC 2.7.11.1]
  HSL1 (18249809): serine/threonine-protein kinase HSL1, negative regulator of Swe1 kinase [K02515; EC 2.7.11.-]
  PSN45_003233 (18246698): PRMT5-domain-containing protein [K02516; EC 2.1.1.320]
  PKC1 (18250308): Serine\/threonine kinase [K02677; EC 2.7.11.13]
  CAT1_2 (18246604): catalase A [K03781; EC 1.11.1.6]
  CAT1_1 (18248384): catalase A [K03781; EC 1.11.1.6]
  tmk1_1 (18245561): mitogen activated protein kinase [K04371; EC 2.7.11.24]
  CEK1 (18247143): mitogen activated protein kinase [K04371; EC 2.7.11.24]
  CDC42 (90982117): cell division control protein 42 [K04393]
  MKC1 (18246083): mitogen activated protein kinase 2 [K04464; EC 2.7.11.24]
  RHO1 (18249353): Ras homolog gene family, member A [K04513]
  STE4 (18246194): guanine nucleotide-binding protein G(I)/G(S)/G(T) subunit beta-1 [K04536]
  CDC28 (18246458): Cyclin-dependent kinase catalytic subunit [K04563; EC 2.7.11.22]
  PKH3 (18249337): pkb-activating kinase-like protein [K06276; EC 2.7.11.1]
  PKH1 (18250240): 3-phosphoinositide dependent protein kinase-1 [K06276; EC 2.7.11.1]
  BMH1 (18249234): 14-3-3 protein epsilon [K06630]
  SWI6 (18249512): regulatory protein SWI6 [K06648]
  SWI4 (18245550): regulatory protein SWI4 [K06649]
  FAR1 (18250130): cyclin-dependent kinase inhibitor FAR1 [K06652]
  TUP1 (18248932): general transcription repressor [K06666]
  MKK2 (18250518): mitogen-activated protein kinase kinase [K08294; EC 2.7.12.2]
  TEC1 (18248891): transcriptional enhancer factor [K09448]
  TRY4 (18249813): zinc finger protein MSN2/4 [K09468]
  RSP5 (18248827): NEDD4 E3 ubiquitin-protein ligase [K10591; EC 2.3.2.26]
  STE2 (18250059): pheromone alpha factor receptor [K11213]
  HST7 (18249539): MAP kinase kinase (MEK) [K11226; EC 2.7.12.2]
  STE11 (18248741): ATP binding [K11228; EC 2.7.11.25]
  BCK1 (18245700): mitogen-activated protein kinase kinase kinase [K11229; EC 2.7.11.25]
  SSK2 (18250828): Suppressor of Sensor Kinase (SLN1) [K11230; EC 2.7.11.25]
  SLN1 (18249992): Histidine kinase osmosensor [K11231; EC 2.7.13.3]
  MFALPHA (18250093): mating pheromone alpha-factor [K11234]
  WSC2 (18247220): cell wall integrity and stress response component [K11244]
  SSU81 (18247050): SHO1 osmosensor [K11246]
  MCM1_2 (18249357): pheromone receptor transcription factor [K12412]
  MCM1_1 (18249651): pheromone receptor transcription factor [K12412]
  PSN45_002911 (18245387): RNA polymerase II-associated factor 1 [K15174]
  GRP1 (18246094): Cinnamyl-alcohol dehydrogenase Flavonol reductase\/cinnamoyl-CoA reductase [K17741; EC 1.1.1.283]
  PSN45_002875 (18246343): nucleoside-diphosphate-sugar epimerase [K17741; EC 1.1.1.283]
  PSN45_003608 (18246541): nucleoside-diphosphate-sugar epimerase [K17741; EC 1.1.1.283]
  PSN45_003381 (18246635): nucleoside-diphosphate-sugar epimerase [K17741; EC 1.1.1.283]
  GRP2 (18246870): Glycine-rich RNA-binding protein 2, mitochondrial [K17741; EC 1.1.1.283]
  PSN45_002197 (18248164): NADPH-dependent methylglyoxal reductase Gre2 [K17741; EC 1.1.1.283]
  PSN45_001292 (18248521): NADPH-dependent methylglyoxal reductase [K17741; EC 1.1.1.283]
  PSN45_002873 (90981987): nucleoside-diphosphate-sugar epimerase [K17741; EC 1.1.1.283]
  PTC1 (90981949): mgpp2cl-1, protein phosphatase 2C-like protein 1 [K19704; EC 3.1.3.16]
  PTP3 (18249634): protein-tyrosine phosphatase [K19806; EC 3.1.3.48]
  PTP2 (18249719): tyrosine-protein phosphatase 2 [K19806; EC 3.1.3.48]
  CLA4 (18248276): serine/threonine-protein kinase CLA4 [K19833; EC 2.7.11.1]
  SST2 (18245683): GTPase-activating protein SST2 [K19838]
  TUS1 (18249567): Rho1 guanine nucleotide exchange factor TUS1 [K19843]
  BEM2 (18249530): GTPase-activating protein BEM2 [K19844]
  CLB2 (18248655): G2/mitotic-specific cyclin 2 [K23469]

This pathway is MAPK signaling pathway - yeast - Yamadazyma tenuis.
KEGG pathway cten04011
Class: Environmental Information Processing > Signal transduction
